Organism: Chenopodium quinoa
Source: MapMan bin assignment (MapMan store resource 546)

Subgroup 1 (2):
aur62001215-ra, aur62022110-ra

Activating E1 heterodimer (4):
aur62038191-ra, aur62038065-ra, aur62043065-ra, aur62032477-ra

E2 (5):
aur62033637-ra, aur62034705-ra, aur62034706-ra, aur62043544-ra, aur62043550-ra

Ligase E3 activities (4):
aur62001466-ra, aur62009903-ra, aur62028931-ra, aur62030733-ra

MapMan bin: Protein homeostasis > ubiquitin-proteasome system > ubiquitin-fold protein conjugation > RUB/NEDD8 conjugation (neddylation)
Identifier: 19.2.2.3
Parent bin: Protein homeostasis > ubiquitin-proteasome system > ubiquitin-fold protein conjugation
Child terms with annotated genes: Protein homeostasis > ubiquitin-proteasome system > ubiquitin-fold protein conjugation > RUB/NEDD8 conjugation (neddylation) > ubiquitin-fold protein (RUB) (2); Protein homeostasis > ubiquitin-proteasome system > ubiquitin-fold protein conjugation > RUB/NEDD8 conjugation (neddylation) > RUB activating E1 heterodimer (4); Protein homeostasis > ubiquitin-proteasome system > ubiquitin-fold protein conjugation > RUB/NEDD8 conjugation (neddylation) > RUB conjugation E2 protein (RCE1) (5); Protein homeostasis > ubiquitin-proteasome system > ubiquitin-fold protein conjugation > RUB/NEDD8 conjugation (neddylation) > RUB ligase E3 activities (4)
